Pathway: Butanoate metabolism - Luteibacter aegosomatissinici
KEGG pathway laeo00650
Organism: Luteibacter aegosomatissinici (Prokaryotes > Bacteria > other Gammaproteobacteria > Luteibacter)
Genes are placed on KEGG's reference pathway by orthology. The organism may not use every step.
Only part of this genome's gene assignments is listed here.
Class: Metabolism > Carbohydrate metabolism

Reactions:
  Acetyl-CoA <=> Acetoacetyl-CoA. 2 Acetyl-CoA <=> CoA + Acetoacetyl-CoA (R00238, EC 2.3.1.9). Catalysed by acetyl-CoA C-acetyltransferase: L2Y97_21155.
  4-Aminobutanoate <=> Succinate semialdehyde. 4-Aminobutanoate + 2-Oxoglutarate <=> Succinate semialdehyde + L-Glutamate (R01648, EC 2.6.1.19). Catalysed by 4-aminobutyrate aminotransferase / (S)-3-amino-2-methylpropionate transaminase / 5-aminovalerate transaminase: L2Y97_17410.
  Succinate <=> Fumarate. Quinone + Succinate <=> Hydroquinone + Fumarate (R02164, EC 1.3.5.1). Catalysed by succinate dehydrogenase flavoprotein subunit: sdhA (L2Y97_09745); succinate dehydrogenase iron-sulfur subunit: L2Y97_09750; succinate dehydrogenase cytochrome b subunit: sdhC (L2Y97_09735); succinate dehydrogenase membrane anchor subunit: sdhD (L2Y97_09740).
  Pyruvate => (S)-2-Acetolactate. (S)-2-Acetolactate + CO2 <=> 2 Pyruvate (R00226, EC 2.2.1.6). Catalysed by acetolactate synthase I/II/III large subunit: ilvB (L2Y97_20835); acetolactate synthase I/III small subunit: ilvN (L2Y97_20840).
  Crotonoyl-CoA => Butanoyl-CoA. Butanoyl-CoA + NAD+ <=> Crotonoyl-CoA + NADH + H+ (R01171, EC 1.3.1.44). Catalysed by enoyl-[acyl-carrier protein] reductase / trans-2-enoyl-CoA reductase (NAD+): L2Y97_14780.
  Crotonoyl-CoA <=> (S)-3-Hydroxybutanoyl-CoA. (S)-3-Hydroxybutanoyl-CoA <=> Crotonoyl-CoA + H2O (R03026, EC 4.2.1.17). Catalysed by 3-hydroxyacyl-CoA dehydrogenase / enoyl-CoA hydratase / 3-hydroxybutyryl-CoA epimerase: L2Y97_09130.
  (S)-3-Hydroxybutanoyl-CoA <=> Acetoacetyl-CoA. (S)-3-Hydroxybutanoyl-CoA + NAD+ <=> Acetoacetyl-CoA + NADH + H+ (R01975, EC 1.1.1.35). Catalysed by 3-hydroxyacyl-CoA dehydrogenase / enoyl-CoA hydratase / 3-hydroxybutyryl-CoA epimerase: L2Y97_09130.
  (S)-3-Hydroxybutanoyl-CoA <=> (R)-3-Hydroxybutanoyl-CoA (R03276, EC 5.1.2.3). Catalysed by 3-hydroxyacyl-CoA dehydrogenase / enoyl-CoA hydratase / 3-hydroxybutyryl-CoA epimerase: L2Y97_09130.
  (R)-3-Hydroxybutanoyl-CoA <=> Acetoacetyl-CoA. (R)-3-Hydroxybutanoyl-CoA + NADP+ <=> Acetoacetyl-CoA + NADPH + H+ (R01977, EC 1.1.1.36). Catalysed by acetoacetyl-CoA reductase: phbB (L2Y97_06675).
  Poly-beta-hydroxybutyrate <=> (R)-3-((R)-3-Hydroxybutanoyloxy)butanoate. Poly-beta-hydroxybutyrate + H2O <=> Poly[(R)-3-hydroxybutanoate]x + (R)-3-((R)-3-Hydroxybutanoyloxy)butanoate (R05118, EC 3.1.1.75). Catalysed by poly(3-hydroxybutyrate) depolymerase: phaZ (L2Y97_17640).
